Putative Transporters in Pseudonocardia acaciae DSM 45401
Subsystem of EMBL GEMs Pseudonocardia acaciae DSM 45401, a genome-scale metabolic model of Pseudonocardia acaciae DSM 45401. It holds 6 reactions and 3 genes.
The model file names no subsystems; reactions are grouped by the subsystem or pathway that their identifiers have in BiGG, VMH, KEGG or MetaCyc, so a group may be only a fragment of its pathway.

1. Cyanate transport via proton symport
   Cyanate [extracellular space] + H+ [extracellular space] -> Cyanate [cytosol] + H+ [cytosol]
   Genes: WP_084211059.1

2. D-galactarte transport via proton symport, reversible
   D-Galactarate [extracellular space] + H+ [extracellular space] <-> D-Galactarate [cytosol] + H+ [cytosol]
   Genes: WP_028921284.1

3. D-glucarate transport via proton symport, reversible
   D-Glucarate [extracellular space] + H+ [extracellular space] <-> D-Glucarate [cytosol] + H+ [cytosol]
   Genes: WP_028921284.1

4. 3-hydroxycinnamic acid transport via proton symport, reversible
   3-hydroxycinnamic acid [extracellular space] + H+ [extracellular space] <-> 3-hydroxycinnamic acid [cytosol] + H+ [cytosol]
   Genes: WP_028923584.1

5. 3-(3-hydroxyphenyl)propionate transport via proton symport, reversible
   3-(3-hydroxy-phenyl)propionate [extracellular space] + H+ [extracellular space] <-> 3-(3-hydroxy-phenyl)propionate [cytosol] + H+ [cytosol]
   Genes: WP_028923584.1

6. 3-phenylpropionate transport via proton symport, reversible
   H+ [extracellular space] + Phenylpropanoate [extracellular space] <-> H+ [cytosol] + Phenylpropanoate [cytosol]

Genes: WP_084211059.1, WP_028921284.1, WP_028923584.1